Glyoxylate cycle in Chryseobacterium piperi

Class: Carbohydrate metabolism. Proteins placed by automatic annotation (unreviewed entries).

Sub-pathway: (S)-malate from isocitrate
Step 2 of 2: malate synthase (EC 2.3.3.9). Genes: IQ37_08655 (A0A086BIX4)
  glyoxylate + acetyl-CoA + H2O = (S)-malate + CoA + H(+) [RHEA:18181]
